5-phospho-alpha-D-ribose 1-diphosphate biosynthesis in Affinibrenneria salicis

Class: Metabolic intermediate biosynthesis. Proteins placed by automatic annotation (unreviewed entries).

Sub-pathway: 5-phospho-alpha-D-ribose 1-diphosphate from D-ribose 5-phosphate (route I)
Step 1 of 1: ribose-phosphate diphosphokinase (EC 2.7.6.1). Genes: prs (FJU30_06405, A0A5J5G4F8)
  D-ribose 5-phosphate + ATP = 5-phospho-alpha-D-ribose 1-diphosphate + AMP + H(+) [RHEA:15609]

Sub-pathway: 5-phospho-alpha-D-ribose 1-diphosphate from D-ribose 5-phosphate (route II)
Step 3 of 3: ribose 1,5-bisphosphate phosphokinase (EC 2.7.4.23). Genes: phnN (FJU30_15220, A0A5J5FY15)
  alpha-D-ribose 1,5-bisphosphate + ATP = 5-phospho-alpha-D-ribose 1-diphosphate + ADP [RHEA:20109]

Not placed at a step:
Member: phosphopentomutase (EC 5.4.2.7). Genes: deoB (FJU30_01660, A0A5J5G715)
  2-deoxy-alpha-D-ribose 1-phosphate = 2-deoxy-D-ribose 5-phosphate [RHEA:27658]
  alpha-D-ribose 1-phosphate = D-ribose 5-phosphate [RHEA:18793]
